# Thiamine metabolism - Candidatus Methylopumilus universalis
KEGG pathway muv00730
Organism: Candidatus Methylopumilus universalis (Prokaryotes > Bacteria > Betaproteobacteria > Methylopumilus)
Derived from the reference map by orthology, which does not show that the pathway is active here.
Only part of this genome's gene assignments is listed here.
Class: Metabolism > Metabolism of cofactors and vitamins

Reactions:
1-Deoxy-D-xylulose 5-phosphate + Iminoglycine + Thiocarboxy-[sulfur-carrier protein] => 2-[(2R,5Z)-2-Carboxy-4-methylthiazol-5(2H)-ylidene]ethyl phosphate. 1-Deoxy-D-xylulose 5-phosphate + Iminoglycine + Thiocarboxy-[sulfur-carrier protein] <=> 2-[(2R,5Z)-2-Carboxy-4-methylthiazol-5(2H)-ylidene]ethyl phosphate + Sulfur-carrier protein + 2 H2O (R10247, EC 2.8.1.10). Catalysed by thiazole synthase: FIT94_06270.
Aminoimidazole ribotide => 4-Amino-2-methyl-5-(phosphooxymethyl)pyrimidine. Aminoimidazole ribotide + S-Adenosyl-L-methionine <=> 4-Amino-2-methyl-5-(phosphooxymethyl)pyrimidine + 5'-Deoxyadenosine + L-Methionine + Formate + CO (R03472, EC 4.1.99.17). Catalysed by phosphomethylpyrimidine synthase: thiC (FIT94_06325).
Thiamin monophosphate => Thiamin diphosphate. ATP + Thiamin monophosphate <=> ADP + Thiamin diphosphate (R00617, EC 2.7.4.16). Catalysed by thiamine-monophosphate kinase: thiL (FIT94_05150).
D-Glyceraldehyde 3-phosphate + Pyruvate => 1-Deoxy-D-xylulose 5-phosphate. Pyruvate + D-Glyceraldehyde 3-phosphate <=> 1-Deoxy-D-xylulose 5-phosphate + CO2 (R05636, EC 2.2.1.7). Catalysed by 1-deoxy-D-xylulose-5-phosphate synthase: FIT94_01795.
